Protein modification > cysteine disulfide formation > apoplast > atypical quiescin sulfhydryl oxidase (QSOX)
Marchantia polymorpha, MapMan bin assignment (PLAZA 5.0)

Identifier: 18.12.4.1
Parent bin: Protein modification > cysteine disulfide formation > apoplast

Genes assigned to this bin (1):
- Mapoly0013s0166
